Carbohydrate metabolism

Organism: Capsicum annuum
Source: Plant Reactome R-CAN-2883407; GO: carbohydrate metabolic process (GO:0005975)

Inferred computationally, by protein orthology, from the curated rice pathway; names of forms and residue numbers follow that pathway's proteins.

Part of: Metabolism and regulation
Child pathways:
- CMP-KDO biosynthesis II (from D-arabinose 5-phosphate)
- Cytosolic glycolysis
- Plastid glycolysis
- Calvin cycle
- Dolichyl-diphosphooligosaccharide biosynthesis
- Stachyose biosynthesis
- Cellulose biosynthesis
- Starch biosynthesis
- Sucrose biosynthesis
- GDP-D-rhamnose biosynthesis
- GDP-L-fucose biosynthesis I (from GDP-D-mannose)
- GDP-mannose metabolism
- Peptidoglycan biosynthesis I
- UDP-D-glucuronate biosynthesis (from myo-inositol)
- UDP-D-xylose biosynthesis
- UDP-L-arabinose biosynthesis and transport
- UDP-D-apiose biosynthesis
- Fructan biosynthesis
- Galactose degradation II
- Glycerol degradation I
- Mannose degradation
- Trehalose biosynthesis I
- Trehalose degradation II
- Xylan biosynthesis
- Xyloglucan biosynthesis
- Xylogalacturonan biosynthesis
- Xylose degradation

Genes (sub-pathways included) (187): LOC107838957, LOC107839276, LOC107839432, LOC107840104, LOC107840845, LOC107841023, LOC107842517, LOC107842812, LOC107843049, LOC107843130, LOC107843605, LOC107843644, LOC107844465, LOC107847685, LOC107847778, LOC107848157, LOC107848158, LOC107848321, LOC107848523, LOC107850357, LOC107850428, LOC107851129, LOC107851146, LOC107851333, LOC107851696, LOC107851990, LOC107852117, LOC107852742, LOC107853748, LOC107853854, LOC107854127, LOC107854241, LOC107854279, LOC107854535, LOC107854763, LOC107855455, LOC107855766, LOC107857556, LOC107857557, LOC107858573, LOC107858580, LOC107858723, LOC107859004, LOC107859261, LOC107859319, LOC107860174, LOC107860426, LOC107860527, LOC107860671, LOC107860691, LOC107861375, LOC107862040, LOC107862290, LOC107863438, LOC107863475, LOC107863572, LOC107863909, LOC107863946, LOC107864054, LOC107864313, LOC107865562, LOC107865902, LOC107866797, LOC107867312, LOC107867320, LOC107867385, LOC107867403, LOC107867841, LOC107868129, LOC107868132, LOC107869777, LOC107870218, LOC107870248, LOC107870368, LOC107870811, LOC107871089, LOC107871105, LOC107871253, LOC107871848, LOC107872849, LOC107873035, LOC107874940, LOC107875632, LOC107876100, LOC107876454, LOC107877490, LOC107877529, LOC107877568, LOC107877699, LOC107877734, LOC107878514, LOC107878565, LOC107878662, LOC107878882, LOC124885111, LOC124895989, T459_00058, T459_00059, T459_00134, T459_00273, T459_00544, T459_00602, T459_02159, T459_03085, T459_04442, T459_04742, T459_05219, T459_05827, T459_05957, T459_06127, T459_06482, T459_06486, T459_06487, T459_06488, T459_06490, T459_06491, T459_06494, T459_07044, T459_07048, T459_08116, T459_08278, T459_08743, T459_09149, T459_09238, T459_09622, T459_10407, T459_10416, T459_10678, T459_12100, T459_12219, T459_12872, T459_13390, T459_13628, T459_14565, T459_14597, T459_14631, T459_14731, T459_15356, T459_16150, T459_17032, T459_18711, T459_18772, T459_19282, T459_19481, T459_19482, T459_19595, T459_19868, T459_20802, T459_20833, T459_20956, T459_21211, T459_21462, T459_21677, T459_22161, T459_22289, T459_22483, T459_22491, T459_22506, T459_22598, T459_24057, T459_24342, T459_24403, T459_25306, T459_25835, T459_25842, T459_26125, T459_27242, T459_27350, T459_27582, T459_27704, T459_28865, T459_29070, T459_30179, T459_30918, T459_31266, T459_32095, T459_32297, T459_33292, T459_33309, T459_33376, T459_33437, T459_33439, T459_35041, T459_35236, T459_35463, T459_35647, TPI